Gluconeogenesis in Candidatus Galacturonatibacter soehngenii

Class: Carbohydrate biosynthesis. Proteins placed by automatic annotation (unreviewed entries).

Member: fructose-bisphosphatase (EC 3.1.3.11). Genes: fbp (F7O84_00620, A0A7V7QNZ5)
  beta-D-fructose 1,6-bisphosphate + H2O = beta-D-fructose 6-phosphate + phosphate [RHEA:11064]
Member: glucose-6-phosphate isomerase (EC 5.3.1.9). Genes: pgi (F7O84_13920, A0A7V7QL49)
  alpha-D-glucose 6-phosphate = beta-D-fructose 6-phosphate [RHEA:11816]
Member: triose-phosphate isomerase (EC 5.3.1.1). Genes: tpiA (F7O84_02900, A0A7V7UGV4)
  D-glyceraldehyde 3-phosphate = dihydroxyacetone phosphate [RHEA:18585]
Member: L-serine ammonia-lyase (EC 4.3.1.17). Genes: sdaAB (F7O84_04460, A0A7V7QM31)
  L-serine = pyruvate + NH4(+) [RHEA:19169]
